Organism: Fusarium oxysporum f. sp. raphani 54005. Proteins placed by automatic annotation (unreviewed entries).

Sub-pathway: L-glutamate from 2-oxoglutarate and L-glutamine (NAD(+) route)
Step 1 of 1: glutamate synthase (NADH) (EC 1.4.1.14). Genes: FOQG_05056 (X0CSP1)
  2 L-glutamate + NAD(+) = L-glutamine + 2-oxoglutarate + NADH + H(+) [RHEA:13753]

Pathway: L-glutamate biosynthesis via GLT pathway (amino-acid biosynthesis) in Fusarium oxysporum f. sp. raphani 54005.
